Protein modification > acetylation > NatC N-terminal acetylase complex > auxiliary component NAA35
Triticum dicoccoides, MapMan bin assignment (PLAZA 5.0)

Identifier: 18.2.3.2
Parent bin: Protein modification > acetylation > NatC N-terminal acetylase complex

Genes assigned to this bin (2):
- LOC119318373 (N-alpha-acetyltransferase 35, NatC auxiliary subunit-like)
- TRIDC6BG064480
